One subsystem of Gut microbiome atlas model msp_1859, a genome-scale metabolic model of unclassified Alistipes (metagenomic species pangenome msp_1859): 8 reactions.
The model file names no subsystems; reactions are grouped by the subsystem or pathway that their identifiers have in BiGG, VMH, KEGG or MetaCyc, so a group may be only a fragment of its pathway.

- ATP + Ala-Ala + UDP-N-acetylmuramoyl-L-alanyl-D-glutamyl-L-lysine → ADP + Phosphate + H+ + UDP-N-acetylmuramoyl-L-alanyl-D-glutamyl-L-lysyl-D-alanyl-D-alanine in the cytosol. UDP-N-acetylmuramoyl-L-alanyl-D-glutamyl-L-lysine:alanyl-D-alanine (EC 6.3.2.10), no gene assigned.
- ATP + Ala-Ala + UDP-N-acetylmuramoyl-L-alanyl-gamma-D-glutamyl-L-lysine → ADP + Phosphate + H+ + UDPMurAc(oyl-L-Ala-D-gamma-Glu-L-Lys-D-Ala-D-Ala) in the cytosol. UDP-N-acetylmuramoyl-L-alanyl-D-glutamyl-L-lysine:alanyl-D-alanine (EC 6.3.2.10), no gene assigned.
- Undecaprenylphosphate + UDPMurAc(oyl-L-Ala-D-gamma-Glu-L-Lys-D-Ala-D-Ala) ⇌ UMP + MurAc(oyl-L-Ala-D-gamma-Glu-L-Lys-D-Ala-D-Ala)-diphospho- undecaprenol in the cytosol. UDPMurAc(oyl-L-Ala-D-gamma-Glu-L-Lys-D-Ala-D-Ala):undecaprenyl- (EC 2.7.8.13), no gene assigned.
- Undecaprenylphosphate + UDP-N-acetylmuramoyl-L-alanyl-D-glutamyl-6-carboxy-L-lysyl-D-alanyl- D-alanine ⇌ UMP + Undecaprenyl-diphospho-N-acetylmuramoyl-L-alanyl-D-glutamyl-meso-2-6-diaminopimeloyl-D-alanyl-D-alanine in the cytosol. UDPMurAc(oyl-L-Ala-D-gamma-Glu-L-Lys-D-Ala-D-Ala):undecaprenyl- (EC 2.7.8.13), no gene assigned.
- UDP-N-acetylglucosamine + Undecaprenyl-diphospho-N-acetylmuramoyl-L-alanyl-D-glutamyl-meso-2-6-diaminopimeloyl-D-alanyl-D-alanine ⇌ UDP + Undecaprenyl-diphospho-N-acetylmuramoyl--N-acetylglucosamine-L-ala-D-glu-meso-2-6-diaminopimeloyl-D-ala-D-ala in the cytosol. UDP-N-acetylglucosamine-N-acetylmuramyl-(pentapeptide)pyrophosphoryl-undecaprenol N-acetylglucosamine transferase (EC 2.4.1.227), no gene assigned.
- UDP-N-acetylglucosamine + MurAc(oyl-L-Ala-D-gamma-Glu-L-Lys-D-Ala-D-Ala)-diphospho- undecaprenol ⇌ UDP + Undecaprenyl-diphospho-N-acetylmuramoyl-(N-acetylglucosamine)-L-alanyl-gamma-D-glutamyl-L-lysyl-D-alanyl-D-alanine in the cytosol. UDP-N-acetylglucosamine-N-acetylmuramyl-(pentapeptide)pyrophosphoryl-undecaprenol N-acetylglucosamine transferase (EC 2.4.1.227), no gene assigned.
- ATP + NH3 + Undecaprenyl-diphospho-N-acetylmuramoyl-(N-acetylglucosamine)-L-alanyl-gamma-D-glutamyl-L-lysyl-D-alanyl-D-alanine → ADP + Phosphate + H+ + Undecaprenyl-diphospho-N-acetylmuramoyl-(N-acetylglucosamine)-L-alanyl-D-isoglutaminyl-L-lysyl-D-alanyl-D-alanine in the cytosol. Undecaprenyl-diphospho-N-acetylmuramoyl-(N-acetylglucosamine)- (EC 6.3.1.2), no gene assigned.
- H2O + Bactoprenyl diphosphate → Phosphate + H+ + Undecaprenylphosphate in the cytosol. Undecaprenyl-diphosphate phosphohydrolase (EC 3.6.1.27), no gene assigned.

Subsystem: Peptidoglycan biosynthesis